A KEGG organism pathway
Organism: Streptococcus gordonii (Prokaryotes > Bacteria > Bacilli > Streptococcus)
The steps and any description are KEGG's general ones. This genome's genes are matched to them by orthology.

Genes
pepC (SGO_0585): aminopeptidase C [K01372; EC 3.4.22.40]
hutH (SGO_1811): histidine ammonia-lyase [K01745; EC 4.3.1.3]

This pathway is Cornified envelope formation - Streptococcus gordonii.
KEGG pathway sgo04382
Class: Organismal Systems > Development and regeneration
